MapMan bin: Solute transport > channels > MCU calcium uniporter complex > regulator component MICU
Species: Ceratophyllum demersum
Database: MapMan bin assignment (PLAZA 5.0)
Identifier: 24.3.15.2
Parent bin: Solute transport > channels > MCU calcium uniporter complex

Genes assigned to this bin (1):
- CDE04G1762
